GRPR: predicted functional interactions
Reactome functional interaction network. Organism: Homo sapiens.

GRPR has a predicted functional interaction (classifier score) with NMBR (0.93).